Organism: Coffea canephora
Source: MapMan bin assignment (PLAZA 5.0)

Genes assigned to this bin (2):
- Cc06_g17670
- Cc07_g12230

MapMan bin: Redox homeostasis > thiol-based redox regulation > thioredoxin reductase activities > NADPH-dependent thioredoxin reductase
Identifier: 10.4.1.1
Parent bin: Redox homeostasis > thiol-based redox regulation > thioredoxin reductase activities
